Molybdopterin biosynthesis in Orlajensenia leifsoniae

Class: Cofactor biosynthesis. Proteins placed by automatic annotation (unreviewed entries).

Member: molybdopterin molybdotransferase (EC 2.10.1.1). Genes: E4M00_12400 (A0A4Y9R075), E4M00_07695 (A0A4Y9R777)
  adenylyl-molybdopterin + molybdate = Mo-molybdopterin + AMP + H(+) [RHEA:35047]
Member: GTP 3',8-cyclase (EC 4.1.99.22). Genes: moaA (E4M00_12420, A0A4Y9QXI6)
  GTP + AH2 + S-adenosyl-L-methionine = (8S)-3',8-cyclo-7,8-dihydroguanosine 5'-triphosphate + 5'-deoxyadenosine + L-methionine + A + H(+) [RHEA:49576]
Member: cyclic pyranopterin monophosphate synthase (EC 4.6.1.17). Genes: moaC (E4M00_12405, A0A4Y9QWH8)
  (8S)-3',8-cyclo-7,8-dihydroguanosine 5'-triphosphate = cyclic pyranopterin phosphate + diphosphate [RHEA:49580]
